Organism: Beta vulgaris
Source: MapMan bin assignment (PLAZA 5.0)

Component APC1 (1):
EL10Ac2g04850

Component APC4 (4):
EL10Ac3g05965, EL10Ac8g20612, EL10Ac9g22460, EL10Ac6g14063

Component APC5 (1):
EL10Ac1g01740

MapMan bin: Cell cycle organisation > mitosis and meiosis > metaphase to anaphase transition > Anaphase-Promoting Complex/Cyclosome (APC/C)-dependent ubiquitination > APC/C E3 ubiquitin protein ligase complex > platform subcomplex
Identifier: 13.3.3.1.1.1
Parent bin: Cell cycle organisation > mitosis and meiosis > metaphase to anaphase transition > Anaphase-Promoting Complex/Cyclosome (APC/C)-dependent ubiquitination > APC/C E3 ubiquitin protein ligase complex
Child terms with annotated genes: Cell cycle organisation > mitosis and meiosis > metaphase to anaphase transition > Anaphase-Promoting Complex/Cyclosome (APC/C)-dependent ubiquitination > APC/C E3 ubiquitin protein ligase complex > platform subcomplex > component APC1 (1); Cell cycle organisation > mitosis and meiosis > metaphase to anaphase transition > Anaphase-Promoting Complex/Cyclosome (APC/C)-dependent ubiquitination > APC/C E3 ubiquitin protein ligase complex > platform subcomplex > component APC4 (4); Cell cycle organisation > mitosis and meiosis > metaphase to anaphase transition > Anaphase-Promoting Complex/Cyclosome (APC/C)-dependent ubiquitination > APC/C E3 ubiquitin protein ligase complex > platform subcomplex > component APC5 (1)
